A KEGG organism pathway
Organism: Thermoplasmatales archaeon BRNA1 (Prokaryotes > Archaea > Thermoplasmatota > unclassified Thermoplasmatales)
The steps and any description are KEGG's general ones. This genome's genes are matched to them by orthology.
Only part of this genome's gene assignments is listed here.

Genes:
* TALC_00179: Rad3-related DNA helicase [K10844; EC 5.6.2.3]

Name of this pathway: Nucleotide excision repair - Thermoplasmatales archaeon BRNA1
KEGG pathway tar03420
Class: Genetic Information Processing > Replication and repair
